Tricarboxylic acid cycle in Pelagovum pacificum

Class: Carbohydrate metabolism. Proteins placed by automatic annotation (unreviewed entries).

Sub-pathway: isocitrate from oxaloacetate
Step 1 of 2: citrate synthase (unknown stereospecificity) (EC 2.3.3.16); citrate (Si)-synthase (EC 2.3.3.1). Genes: gltA (FHY64_03025, A0A5C5GDN5)
  oxaloacetate + acetyl-CoA + H2O = citrate + CoA + H(+) [RHEA:16845]
Step 2 of 2: aconitate hydratase (EC 4.2.1.3); 2-methylisocitrate dehydratase (EC 4.2.1.99). Genes: acnA (FHY64_03795, A0A5C5GFV5)
  citrate = D-threo-isocitrate [RHEA:10336]
  (2S,3R)-3-hydroxybutane-1,2,3-tricarboxylate = 2-methyl-cis-aconitate + H2O [RHEA:17941]

Sub-pathway: succinate from succinyl-CoA (ligase route)
Step 1 of 1: succinate--CoA ligase (ADP-forming) (EC 6.2.1.5); succinate--CoA ligase (GDP-forming) (EC 6.2.1.4). Genes: sucD (FHY64_16130, A0A5C5G9Y8)
  succinate + ATP + CoA = succinyl-CoA + ADP + phosphate [RHEA:17661]
  GTP + succinate + CoA = succinyl-CoA + GDP + phosphate [RHEA:22120]
Step 1 of 1: succinate--CoA ligase (ADP-forming) (EC 6.2.1.5); succinate--CoA ligase (GDP-forming) (EC 6.2.1.4); malate--CoA ligase (EC 6.2.1.9). Genes: sucC (FHY64_16115, A0A5C5GAE9)
  succinate + ATP + CoA = succinyl-CoA + ADP + phosphate [RHEA:17661]
  GTP + succinate + CoA = succinyl-CoA + GDP + phosphate [RHEA:22120]
  (S)-malate + ATP + CoA = (S)-malyl-CoA + ADP + phosphate [RHEA:26193]

Sub-pathway: fumarate from succinate (eukaryal route)
Step 1 of 1: succinate dehydrogenase (EC 1.3.5.1). Genes: FHY64_16055 (A0A5C5GC19), FHY64_16040 (A0A5C5GC27)
  a quinone + succinate = fumarate + a quinol [RHEA:40523]

Sub-pathway: (S)-malate from fumarate
Step 1 of 1: fumarate hydratase (EC 4.2.1.2). Genes: fumC (FHY64_00705, A0A5C5GB36)
  (S)-malate = fumarate + H2O [RHEA:12460]
